# Valine, leucine and isoleucine degradation - Sphingomonas aerolata
KEGG pathway saer00280
Organism: Sphingomonas aerolata (Prokaryotes > Bacteria > Alphaproteobacteria > Sphingomonas)
Genes are placed on KEGG's reference pathway by orthology. The organism may not use every step.
Class: Metabolism > Amino acid metabolism

## Propanoyl-CoA metabolism, propanoyl-CoA => succinyl-CoA (module M00741, complete in this genome)
1) Propanoyl-CoA => (S)-Methylmalonyl-CoA. ATP + Propanoyl-CoA + HCO3- <=> ADP + Orthophosphate + (S)-Methylmalonyl-CoA (R01859, EC 6.4.1.3). Catalysed by propionyl-CoA carboxylase alpha subunit: NEF64_03050; propionyl-CoA carboxylase beta subunit: NEF64_03005.
2) (S)-Methylmalonyl-CoA <=> (R)-Methylmalonyl-CoA. (R)-Methylmalonyl-CoA <=> (S)-Methylmalonyl-CoA (R02765, EC 5.1.99.1). Catalysed by methylmalonyl-CoA/ethylmalonyl-CoA epimerase: mce (NEF64_03025).
3) (R)-Methylmalonyl-CoA <=> Succinyl-CoA (R00833, EC 5.4.99.2). Catalysed by methylmalonyl-CoA mutase: scpA (NEF64_03035).

## Leucine degradation, leucine => acetoacetate + acetyl-CoA (module M00036, partly present)
1) L-Leucine <=> 4-Methyl-2-oxopentanoate. L-Leucine + 2-Oxoglutarate <=> 4-Methyl-2-oxopentanoate + L-Glutamate (R01090, EC 2.6.1.42). Catalysed by branched-chain amino acid aminotransferase: NEF64_11770.
2) 4-Methyl-2-oxopentanoate + Enzyme N6-(lipoyl)lysine => [Dihydrolipoyllysine-residue (2-methylpropanoyl)transferase] S-(3-methylbutanoyl)dihydrolipoyllysine. 4-Methyl-2-oxopentanoate + Thiamin diphosphate <=> 3-Methyl-1-hydroxybutyl-ThPP + CO2 (R07601, EC 1.2.4.4). Catalysed by 2-oxoisovalerate dehydrogenase E1 component subunit alpha: NEF64_16285; 2-oxoisovalerate dehydrogenase E1 component subunit beta: NEF64_16280. Then: 3-Methyl-1-hydroxybutyl-ThPP + Enzyme N6-(lipoyl)lysine <=> [Dihydrolipoyllysine-residue (2-methylpropanoyl)transferase] S-(3-methylbutanoyl)dihydrolipoyllysine + Thiamin diphosphate (R07602, EC 1.2.4.4). Catalysed by 2-oxoisovalerate dehydrogenase E1 component subunit alpha: NEF64_16285; 2-oxoisovalerate dehydrogenase E1 component subunit beta: NEF64_16280.
3) [Dihydrolipoyllysine-residue (2-methylpropanoyl)transferase] S-(3-methylbutanoyl)dihydrolipoyllysine => 3-Methylbutanoyl-CoA + Enzyme N6-(dihydrolipoyl)lysine. 3-Methylbutanoyl-CoA + Enzyme N6-(dihydrolipoyl)lysine <=> CoA + [Dihydrolipoyllysine-residue (2-methylpropanoyl)transferase] S-(3-methylbutanoyl)dihydrolipoyllysine (R04097, EC 2.3.1.168). Catalysed by 2-oxoisovalerate dehydrogenase E2 component (dihydrolipoyl transacylase): NEF64_16275.
4) Enzyme N6-(dihydrolipoyl)lysine => Enzyme N6-(lipoyl)lysine. Enzyme N6-(dihydrolipoyl)lysine + NAD+ <=> Enzyme N6-(lipoyl)lysine + NADH + H+ (R07618, EC 1.8.1.4). Catalysed by dihydrolipoyl dehydrogenase: lpdA (NEF64_05365), NEF64_11295, lpdA (NEF64_15630).
5) From the product of step 3: 3-Methylbutanoyl-CoA => 3-Methylcrotonyl-CoA. 3-Methylbutanoyl-CoA + FAD <=> 3-Methylcrotonyl-CoA + FADH2 (R04095, EC 1.3.8.4, 1.3.8.7). Catalysed by acyl-CoA dehydrogenase: NEF64_06145, NEF64_06185; isovaleryl-CoA dehydrogenase: NEF64_11425.
6) 3-Methylcrotonyl-CoA => 3-Methylglutaconyl-CoA. ATP + 3-Methylcrotonyl-CoA + HCO3- <=> ADP + Orthophosphate + 3-Methylglutaconyl-CoA (R04138, EC 6.4.1.4). Catalysed by 3-methylcrotonyl-CoA carboxylase alpha subunit: NEF64_11410; 3-methylcrotonyl-CoA carboxylase beta subunit: NEF64_11420.
7) 3-Methylglutaconyl-CoA <=> (S)-3-Hydroxy-3-methylglutaryl-CoA. Reaction R02085. No gene is listed for this step.
8) (S)-3-Hydroxy-3-methylglutaryl-CoA => Acetoacetate. Reaction R01360. No gene is listed for this step.

## Further reactions
  L-Leucine <=> 4-Methyl-2-oxopentanoate. L-Leucine + H2O + NAD+ <=> 4-Methyl-2-oxopentanoate + Ammonia + NADH + H+ (R01088, EC 1.4.1.9). Catalysed by leucine dehydrogenase: NEF64_13805.
  3-Methyl-2-oxobutanoic acid + Thiamin diphosphate => 2-Methyl-1-hydroxypropyl-ThPP. 3-Methyl-2-oxobutanoic acid + Thiamin diphosphate <=> 2-Methyl-1-hydroxypropyl-ThPP + CO2 (R07599, EC 1.2.4.4). Catalysed by 2-oxoisovalerate dehydrogenase E1 component subunit alpha: NEF64_16285; 2-oxoisovalerate dehydrogenase E1 component subunit beta: NEF64_16280.
  2-Methyl-1-hydroxypropyl-ThPP + Enzyme N6-(lipoyl)lysine <=> [Dihydrolipoyllysine-residue (2-methylpropanoyl)transferase] S-(2-methylpropanoyl)dihydrolipoyllysine + Thiamin diphosphate (R07600, EC 1.2.4.4). Catalysed by 2-oxoisovalerate dehydrogenase E1 component subunit alpha: NEF64_16285; 2-oxoisovalerate dehydrogenase E1 component subunit beta: NEF64_16280.
  (S)-3-Methyl-2-oxopentanoic acid + Thiamin diphosphate => 2-Methyl-1-hydroxybutyl-ThPP. (S)-3-Methyl-2-oxopentanoic acid + Thiamin diphosphate <=> 2-Methyl-1-hydroxybutyl-ThPP + CO2 (R07603, EC 1.2.4.4). Catalysed by 2-oxoisovalerate dehydrogenase E1 component subunit alpha: NEF64_16285; 2-oxoisovalerate dehydrogenase E1 component subunit beta: NEF64_16280.
  Enzyme N6-(lipoyl)lysine + 2-Methyl-1-hydroxybutyl-ThPP => [Dihydrolipoyllysine-residue (2-methylpropanoyl)transferase] S-(2-methylbutanoyl)dihydrolipoyllysine + Thiamin diphosphate. 2-Methyl-1-hydroxybutyl-ThPP + Enzyme N6-(lipoyl)lysine <=> [Dihydrolipoyllysine-residue (2-methylpropanoyl)transferase] S-(2-methylbutanoyl)dihydrolipoyllysine + Thiamin diphosphate (R07604, EC 1.2.4.4). Catalysed by 2-oxoisovalerate dehydrogenase E1 component subunit alpha: NEF64_16285; 2-oxoisovalerate dehydrogenase E1 component subunit beta: NEF64_16280.
  [Dihydrolipoyllysine-residue (2-methylpropanoyl)transferase] S-(2-methylbutanoyl)dihydrolipoyllysine => (S)-2-Methylbutanoyl-CoA + Enzyme N6-(dihydrolipoyl)lysine. (S)-2-Methylbutanoyl-CoA + Enzyme N6-(dihydrolipoyl)lysine <=> CoA + [Dihydrolipoyllysine-residue (2-methylpropanoyl)transferase] S-(2-methylbutanoyl)dihydrolipoyllysine (R03174, EC 2.3.1.168). Catalysed by 2-oxoisovalerate dehydrogenase E2 component (dihydrolipoyl transacylase): NEF64_16275.
  (S)-2-Methylbutanoyl-CoA => 2-Methylbut-2-enoyl-CoA. (S)-2-Methylbutanoyl-CoA + Acceptor <=> 2-Methylbut-2-enoyl-CoA + Reduced acceptor (R03172, EC 1.3.8.7). Catalysed by acyl-CoA dehydrogenase: NEF64_06145, NEF64_06185.
  2-Methylbut-2-enoyl-CoA => (2S,3S)-3-Hydroxy-2-methylbutanoyl-CoA. (2S,3S)-3-Hydroxy-2-methylbutanoyl-CoA <=> 2-Methylbut-2-enoyl-CoA + H2O (R04204, EC 4.2.1.17). Catalysed by enoyl-CoA hydratase: NEF64_04285.
  2-Methylacetoacetyl-CoA => Propanoyl-CoA + Acetyl-CoA. Propanoyl-CoA + Acetyl-CoA <=> CoA + 2-Methylacetoacetyl-CoA (R00927, EC 2.3.1.16). Catalysed by acetyl-CoA acyltransferase: NEF64_11315, NEF64_11185, NEF64_16265.
  Acetyl-CoA <=> Acetoacetyl-CoA. 2 Acetyl-CoA <=> CoA + Acetoacetyl-CoA (R00238, EC 2.3.1.16, 2.3.1.9). Catalysed by acetyl-CoA C-acetyltransferase: NEF64_11185, NEF64_15390, NEF64_15415, NEF64_16265; acetyl-CoA acyltransferase: NEF64_11315, NEF64_11185, NEF64_16265.
  [Dihydrolipoyllysine-residue (2-methylpropanoyl)transferase] S-(2-methylpropanoyl)dihydrolipoyllysine => 2-Methylpropanoyl-CoA + Enzyme N6-(dihydrolipoyl)lysine. 2-Methylpropanoyl-CoA + Enzyme N6-(dihydrolipoyl)lysine <=> CoA + [Dihydrolipoyllysine-residue (2-methylpropanoyl)transferase] S-(2-methylpropanoyl)dihydrolipoyllysine (R02662, EC 2.3.1.168). Catalysed by 2-oxoisovalerate dehydrogenase E2 component (dihydrolipoyl transacylase): NEF64_16275.
  2-Methylpropanoyl-CoA => 2-Methylprop-2-enoyl-CoA. 2-Methylpropanoyl-CoA + Acceptor <=> 2-Methylprop-2-enoyl-CoA + Reduced acceptor (R02661, EC 1.3.8.7). Catalysed by acyl-CoA dehydrogenase: NEF64_06145, NEF64_06185.
  2-Methylprop-2-enoyl-CoA => (S)-3-Hydroxyisobutyryl-CoA. 2-Methylprop-2-enoyl-CoA + H2O <=> (S)-3-Hydroxyisobutyryl-CoA (R04224, EC 4.2.1.17). Catalysed by enoyl-CoA hydratase: NEF64_04285.
  (S)-3-Hydroxyisobutyrate <=> (S)-Methylmalonate semialdehyde. (S)-3-Hydroxyisobutyrate + NAD+ <=> (S)-Methylmalonate semialdehyde + NADH + H+ (R05066, EC 1.1.1.31). Catalysed by 3-hydroxyisobutyrate dehydrogenase: mmsB (NEF64_04290), NEF64_05275.
  (S)-Methylmalonate semialdehyde => Methylmalonate. (S)-Methylmalonate semialdehyde + NAD+ + H2O <=> Methylmalonate + NADH + H+ (R03869, EC 1.2.1.3). Catalysed by aldehyde dehydrogenase (NAD+): NEF64_05580.
  3-Methylcrotonyl-CoA <=> 3-Hydroxyisovaleryl-CoA. 3-Hydroxyisovaleryl-CoA <=> 3-Methylcrotonyl-CoA + H2O (R04137, EC 4.2.1.17). Catalysed by enoyl-CoA hydratase: NEF64_04285.
  Acetoacetate <=> Acetoacetyl-CoA. Succinyl-CoA + Acetoacetate <=> Succinate + Acetoacetyl-CoA (R00410, EC 2.8.3.5). Catalysed by 3-oxoacid CoA-transferase subunit A: NEF64_14795; 3-oxoacid CoA-transferase subunit B: NEF64_14780.
  L-Valine <=> 3-Methyl-2-oxobutanoic acid. L-Valine + 2-Oxoglutarate <=> 3-Methyl-2-oxobutanoic acid + L-Glutamate (R01214, EC 2.6.1.42). Catalysed by branched-chain amino acid aminotransferase: NEF64_11770.
  L-Valine <=> 3-Methyl-2-oxobutanoic acid. L-Valine + H2O + NAD+ <=> 3-Methyl-2-oxobutanoic acid + Ammonia + NADH + H+ (R01434, EC 1.4.1.9). Catalysed by leucine dehydrogenase: NEF64_13805.
  2-Methyl-3-oxopropanoate => Propanoyl-CoA. 2-Methyl-3-oxopropanoate + CoA + NAD+ <=> Propanoyl-CoA + CO2 + NADH + H+ (R00922, EC 1.2.1.27). Catalysed by malonate-semialdehyde dehydrogenase (acetylating) / methylmalonate-semialdehyde dehydrogenase: NEF64_04265.
  L-Isoleucine <=> (S)-3-Methyl-2-oxopentanoic acid. L-Isoleucine + 2-Oxoglutarate <=> (S)-3-Methyl-2-oxopentanoic acid + L-Glutamate (R02199, EC 2.6.1.42). Catalysed by branched-chain amino acid aminotransferase: NEF64_11770.

## Modules complete in this genome
  Propanoyl-CoA metabolism, propanoyl-CoA => succinyl-CoA (M00741)
